# Multi-process regulation > phosphatidylinositol and inositol phosphate system > degradation > SAC phosphoinositide phosphatase activities > SAC-group-II  phosphoinositide 3-/4-phosphatase

Organism: Brassica napus
Source: MapMan bin assignment (PLAZA 5.0)

Genes assigned to this bin (8):
C08p26720, C01p29070, A01p23440, A09p10220, C09p12110, C01p28880, A01p23240, A09p44620

Identifier: 27.5.2.7.2
Parent bin: Multi-process regulation > phosphatidylinositol and inositol phosphate system > degradation > SAC phosphoinositide phosphatase activities
